Organism: Sinomonas atrocyanea. Proteins placed by automatic annotation (unreviewed entries).

Sub-pathway: L-tryptophan from chorismate
Step 1 of 5: anthranilate synthase (EC 4.1.3.27). Genes: trpE (SA2016_1922, A0A127A1V0)
  chorismate + L-glutamine = anthranilate + pyruvate + L-glutamate + H(+) [RHEA:21732]
Step 2 of 5: anthranilate phosphoribosyltransferase (EC 2.4.2.18). Genes: trpD (SA2016_2074, A0A127A1S0)
  N-(5-phospho-beta-D-ribosyl)anthranilate + diphosphate = 5-phospho-alpha-D-ribose 1-diphosphate + anthranilate [RHEA:11768]
Step 3 of 5: phosphoribosylanthranilate isomerase (EC 5.3.1.24). Genes: trpF (SA2016_0194, A0A126ZWV1)
  N-(5-phospho-beta-D-ribosyl)anthranilate = 1-(2-carboxyphenylamino)-1-deoxy-D-ribulose 5-phosphate [RHEA:21540]
Step 4 of 5: indole-3-glycerol-phosphate synthase (EC 4.1.1.48). Genes: trpC (SA2016_1925, A0A126ZZH3)
  1-(2-carboxyphenylamino)-1-deoxy-D-ribulose 5-phosphate + H(+) = (1S,2R)-1-C-(indol-3-yl)glycerol 3-phosphate + CO2 + H2O [RHEA:23476]
Step 5 of 5: tryptophan synthase (EC 4.2.1.20). Genes: trpA (SA2016_1927, A0A126ZZI5), trpB (SA2016_1926, A0A126ZZJ5)
  (1S,2R)-1-C-(indol-3-yl)glycerol 3-phosphate + L-serine = D-glyceraldehyde 3-phosphate + L-tryptophan + H2O [RHEA:10532]

Pathway: L-tryptophan biosynthesis (amino-acid biosynthesis) in Sinomonas atrocyanea.
